Organism: Arabidopsis thaliana

Receptors in cell-cell communication lists:
1. AT1G16260: listed by PlantPhoneDB; from orthologs
2. AT1G17910: listed by PlantPhoneDB; from orthologs
3. AT1G19390: listed by PlantPhoneDB; from orthologs
4. AT1G25390: listed by PlantPhoneDB; from orthologs
5. AT1G69730: listed by PlantPhoneDB; from orthologs
6. AT1G69910: listed by PlantPhoneDB; from orthologs
7. AT2G23450: listed by PlantPhoneDB; from orthologs
8. AT3G25490: listed by PlantPhoneDB; from orthologs
9. AT3G53840: listed by PlantPhoneDB; from orthologs
10. AT4G31100: listed by PlantPhoneDB; from orthologs
11. AT4G31110: listed by PlantPhoneDB; from orthologs
12. AT5G02070: listed by PlantPhoneDB; from orthologs
13. AT5G66790: listed by PlantPhoneDB; from orthologs
14. RFO1: listed by PlantPhoneDB; from orthologs
15. WAK1 (Wall-associated receptor kinase 1): listed by PlantPhoneDB; from orthologs
16. WAK2 (Wall-associated receptor kinase 2): listed by PlantPhoneDB; from orthologs
17. WAK3 (Wall-associated receptor kinase 3): listed by PlantPhoneDB; from orthologs
18. WAK4 (Wall-associated receptor kinase 4): listed by PlantPhoneDB; from orthologs
19. WAK5 (Wall-associated receptor kinase 5): listed by PlantPhoneDB; from orthologs
20. WAKL1 (Wall-associated receptor kinase-like 1): listed by PlantPhoneDB; from orthologs
21. WAKL10 (Wall-associated receptor kinase-like 10): listed by PlantPhoneDB; from orthologs
22. WAKL2 (Wall-associated receptor kinase-like 2): listed by PlantPhoneDB; from orthologs
23. WAKL3 (Wall-associated receptor kinase-like 3): listed by PlantPhoneDB; from orthologs
24. WAKL4 (Wall-associated receptor kinase-like 4): listed by PlantPhoneDB; from orthologs
25. WAKL5 (Wall-associated receptor kinase-like 5): listed by PlantPhoneDB; from orthologs
26. WAKL6 (Wall-associated receptor kinase-like 6): listed by PlantPhoneDB; from orthologs

Ligand: GSTF9
Protein name: Glutathione S-transferase F9